One subsystem of EMBL GEMs Nocardia brevicatena NBRC 12119, a genome-scale metabolic model of Nocardia brevicatena NBRC 12119: 20 reactions and 23 genes.
The model file names no subsystems; reactions are grouped by the subsystem or pathway that their identifiers have in BiGG, VMH, KEGG or MetaCyc, so a group may be only a fragment of its pathway.

1. Adenylosuccinate synthase, EC 6.3.4.4
   L-Aspartate + GTP + IMP -> N6-(1,2-Dicarboxyethyl)-AMP + GDP + 2 H+ + Phosphate  (cytosol)
   Genes: WP_040838771.1

2. Adenylsuccinate lyase, EC 4.3.2.2
   N6-(1,2-Dicarboxyethyl)-AMP <-> AMP + Fumarate  (cytosol)
   Genes: WP_040833194.1

3. Adenylosuccinate lyase, EC 4.3.2.2
   (S)-2-[5-Amino-1-(5-phospho-D-ribosyl)imidazole-4-carboxamido]succinate <-> 5-Amino-1-(5-Phospho-D-ribosyl)imidazole-4-carboxamide + Fumarate  (cytosol)
   Genes: WP_040833194.1

4. Phosphoribosylaminoimidazolecarboxamide formyltransferase, EC 2.1.2.3
   10-Formyltetrahydrofolate + 5-Amino-1-(5-Phospho-D-ribosyl)imidazole-4-carboxamide <-> 5-Formamido-1-(5-phospho-D-ribosyl)imidazole-4-carboxamide + 5,6,7,8-Tetrahydrofolate  (cytosol)
   Genes: WP_040838074.1

5. IMP cyclohydrolase, EC 3.5.4.10
   H2O + IMP <-> 5-Formamido-1-(5-phospho-D-ribosyl)imidazole-4-carboxamide  (cytosol)
   Genes: WP_040838074.1

6. Phosphoribosylglycinamide formyltransferase, EC 2.1.2.2
   10-Formyltetrahydrofolate + N1-(5-Phospho-D-ribosyl)glycinamide <-> N2-Formyl-N1-(5-phospho-D-ribosyl)glycinamide + H+ + 5,6,7,8-Tetrahydrofolate  (cytosol)
   Genes: WP_040838076.1

7. Phosphoribosylformylglycinamidine synthase, EC 6.3.5.3
   ATP + N2-Formyl-N1-(5-phospho-D-ribosyl)glycinamide + L-Glutamine + H2O -> ADP + 2-(Formamido)-N1-(5-phospho-D-ribosyl)acetamidine + L-Glutamate + H+ + Phosphate  (cytosol)
   Genes: WP_040833198.1 and WP_040833200.1

8. Phosphoribosylaminoimidazole synthase, EC 6.3.3.1
   ATP + 2-(Formamido)-N1-(5-phospho-D-ribosyl)acetamidine -> ADP + 5-amino-1-(5-phospho-D-ribosyl)imidazole + 2 H+ + Phosphate  (cytosol)
   Genes: WP_040833207.1

9. Aspartate carbamoyltransferase, EC 2.1.3.2
   L-Aspartate + Carbamoyl phosphate -> N-Carbamoyl-L-aspartate + H+ + Phosphate  (cytosol)
   Genes: WP_040836357.1

10. Dihydroorotase, EC 3.5.2.3
   (S)-Dihydroorotate + H2O <-> N-Carbamoyl-L-aspartate + H+  (cytosol)
   Genes: WP_040836355.1

11. CTP synthase (glutamine), EC 6.3.4.2
   ATP + L-Glutamine + H2O + UTP -> ADP + CTP + L-Glutamate + 2 H+ + Phosphate  (cytosol)
   Genes: WP_040834810.1

12. Dihydoorotic acid dehydrogenase (quinone8)
   (S)-Dihydroorotate + Ubiquinone-8 -> Orotate + Ubiquinol-8  (cytosol)
   Genes: WP_040835688.1

13. Orotate phosphoribosyltransferase, EC 2.4.2.10
   Orotidine 5'-phosphate + Diphosphate <-> Orotate + 5-Phospho-alpha-D-ribose 1-diphosphate  (cytosol)
   Genes: WP_040838788.1

14. Glutamine phosphoribosyldiphosphate amidotransferase, EC 2.4.2.14
   L-Glutamine + H2O + 5-Phospho-alpha-D-ribose 1-diphosphate -> L-Glutamate + Diphosphate + 5-Phospho-beta-D-ribosylamine  (cytosol)
   Genes: WP_040833208.1 or WP_040834585.1

15. Phosphoribosylglycinamide synthase, EC 6.3.4.13
   ATP + Glycine + 5-Phospho-beta-D-ribosylamine <-> ADP + N1-(5-Phospho-D-ribosyl)glycinamide + H+ + Phosphate  (cytosol)
   Genes: WP_040833192.1

16. Dihydroorotic acid (menaquinone-8)
   (S)-Dihydroorotate + Menaquinone 8 -> Menaquinol 8 + Orotate  (cytosol)
   Genes: WP_040835688.1

17. IMP dehydrogenase, EC 1.1.1.205
   H2O + IMP + NAD+ -> H+ + NADH + Xanthosine 5'-phosphate  (cytosol)
   Genes: WP_040835291.1 or WP_040841833.1 or (WP_040836216.1 and WP_040837992.1 and WP_083865112.1)

18. GMP synthase, EC 6.3.5.2
   ATP + L-Glutamine + H2O + Xanthosine 5'-phosphate -> AMP + L-Glutamate + GMP + 2 H+ + Diphosphate  (cytosol)
   Genes: WP_040837929.1

19. Orotidine-5'-phosphate decarboxylase, EC 4.1.1.23
   H+ + Orotidine 5'-phosphate -> CO2 + UMP  (cytosol)
   Genes: WP_040836348.1

20. Phosphoribosylaminoimidazolesuccinocarboxamide synthase, EC 6.3.2.6
   5-amino-1-(5-phospho-D-ribosyl)imidazole-4-carboxylate + L-Aspartate + ATP -> (S)-2-[5-Amino-1-(5-phospho-D-ribosyl)imidazole-4-carboxamido]succinate + ADP + H+ + Phosphate  (cytosol)
   Genes: WP_040834090.1

Genes: WP_040833194.1, WP_040838771.1, WP_040838074.1, WP_040836357.1, WP_040834810.1, WP_040835688.1, WP_040836355.1, WP_040838076.1, WP_040833208.1, WP_040834585.1, WP_040837929.1, WP_040835291.1, WP_040841833.1, WP_040836216.1, WP_040837992.1, WP_083865112.1, WP_040836348.1, WP_040838788.1, WP_040833192.1, WP_040833207.1, WP_040834090.1, WP_040833198.1, WP_040833200.1

Subsystem: Purine and Pyrimidine Biosynthesis